EMBL GEMs Micromonospora siamensis DSM 45097: Membrane Lipid Metabolism
Organism: Micromonospora siamensis DSM 45097
52 reactions and 24 genes.
The model file names no subsystems; reactions are grouped by the subsystem or pathway that their identifiers have in BiGG, VMH, KEGG or MetaCyc, so a group may be only a fragment of its pathway.

- Butanoyl-CoA + FAD ⇌ Crotonoyl-CoA + FADH2 in the cytosol. Acyl-CoA dehydrogenase (butanoyl-CoA) (EC 1.3.99.3), encoded by WP_088969137.1 or WP_088969627.1 or WP_088969660.1 or WP_088969884.1 or WP_088971167.1 or WP_088971400.1.
- (S)-3-Hydroxybutanoyl-CoA ⇌ Crotonoyl-CoA + H2O in the cytosol. 3-hydroxyacyl-CoA dehydratase (3-hydroxybutanoyl-CoA) (EC 4.2.1.55), encoded by WP_088968713.1 or WP_088970147.1 or WP_088970489.1.
- FAD + Hexanoyl-CoA (n-C6:0CoA) ⇌ FADH2 + Trans-Hex-2-enoyl-CoA in the cytosol. Acyl-CoA dehydrogenase (hexanoyl-CoA) (EC 1.3.99.3), encoded by WP_088969137.1 or WP_088969627.1 or WP_088969660.1 or WP_088969884.1 or WP_088971167.1 or WP_088971400.1.
- (S)-3-Hydroxyhexanoyl-CoA ⇌ H2O + Trans-Hex-2-enoyl-CoA in the cytosol. 3-hydroxyacyl-CoA dehydratase (3-hydroxyhexanoyl-CoA) (EC 4.2.1.74), encoded by WP_088968713.1 or WP_088970147.1 or WP_088970489.1.
- FAD + Octanoyl-CoA (n-C8:0CoA) ⇌ FADH2 + Trans-Oct-2-enoyl-CoA in the cytosol. Acyl-CoA dehydrogenase (octanoyl-CoA) (EC 1.3.99.3), encoded by WP_088969137.1 or WP_088969627.1 or WP_088969660.1 or WP_088969884.1 or WP_088971167.1.
- (S)-3-Hydroxyoctanoyl-CoA ⇌ H2O + Trans-Oct-2-enoyl-CoA in the cytosol. 3-hydroxyacyl-CoA dehydratase (3-hydroxyoctanoyl-CoA) (EC 4.2.1.74), encoded by WP_088968713.1 or WP_088970147.1 or WP_088970489.1.
- Dodecanoyl-CoA (n-C12:0CoA) + FAD → Trans-Dodec-2-enoyl-CoA + FADH2 in the cytosol. Acyl-CoA dehydrogenase (dodecanoyl-CoA) (EC 1.3.99.3), encoded by WP_088969137.1 or WP_088969627.1 or WP_088969660.1 or WP_088969884.1 or WP_088971167.1.
- (S)-3-Hydroxydodecanoyl-CoA ⇌ Trans-Dodec-2-enoyl-CoA + H2O in the cytosol. 3-hydroxyacyl-CoA dehydratase (3-hydroxydodecanoyl-CoA) (EC 4.2.1.74), encoded by WP_088968713.1 or WP_088970147.1 or WP_088970489.1.
- FAD + Tetradecanoyl-CoA (n-C14:0CoA) ⇌ FADH2 + Trans-Tetradec-2-enoyl-CoA in the cytosol. Acyl-CoA dehydrogenase (tetradecanoyl-CoA) (EC 1.3.99.3), encoded by WP_088969137.1 or WP_088969627.1 or WP_088969660.1 or WP_088969884.1 or WP_088971167.1.
- Tetradecenoyl-CoA (n-C14:1CoA) ⇌ Trans-Tetradec-2-enoyl-CoA in the cytosol. 3-cis-2-trans-enoyl-CoA isomerase (EC 5.3.3.8), encoded by WP_088968713.1 or WP_088970147.1.
- (S)-3-Hydroxytetradecanoyl-CoA ⇌ H2O + Trans-Tetradec-2-enoyl-CoA in the cytosol. 3-hydroxyacyl-CoA dehydratase (3-hydroxytetradecanoyl-CoA) (EC 4.2.1.74), encoded by WP_088968713.1 or WP_088970147.1 or WP_088970489.1.
- FAD + Stearoyl-CoA (n-C18:0CoA) ⇌ FADH2 + Trans-Octadec-2-enoyl-CoA in the cytosol. Acyl-CoA dehydrogenase (octadecanoyl-CoA), encoded by WP_088969137.1 or WP_088969627.1 or WP_088969660.1 or WP_088969884.1 or WP_088971167.1.
- Octadecenoyl-CoA (n-C18:1CoA) ⇌ Trans-Octadec-2-enoyl-CoA in the cytosol. 3-cis-2-trans-enoyl-CoA isomerase (EC 5.3.3.8), encoded by WP_088968713.1 or WP_088970147.1.
- (S)-3-Hydroxyoctadecanoyl-CoA ⇌ H2O + Trans-Octadec-2-enoyl-CoA in the cytosol. 3-hydroxyacyl-CoA dehydratase (3-hydroxyoctadecanoyl-CoA) (EC 4.2.1.134), encoded by WP_088968713.1 or WP_088970147.1 or WP_088970489.1.
- Hexadecenoyl-CoA (n-C16:1CoA) ⇌ Trans-Hexadec-2-enoyl-CoA in the cytosol. 3-cis-2-trans-enoyl-CoA isomerase (EC 5.3.3.8), encoded by WP_088968713.1 or WP_088970147.1.
- FAD + Palmitoyl-CoA (n-C16:0CoA) ⇌ FADH2 + Trans-Hexadec-2-enoyl-CoA in the cytosol. Acyl-CoA dehydrogenase (hexadecanoyl-CoA) (EC 1.3.99.3), encoded by WP_088969137.1 or WP_088969627.1 or WP_088969660.1 or WP_088969884.1 or WP_088971167.1.
- (S)-3-Hydroxyhexadecanoyl-CoA ⇌ H2O + Trans-Hexadec-2-enoyl-CoA in the cytosol. 3-hydroxyacyl-CoA dehydratase (3-hydroxyhexadecanoyl-CoA) (EC 4.2.1.74), encoded by WP_088968713.1 or WP_088970147.1 or WP_088970489.1.
- 2 Acetyl-CoA ⇌ Acetoacetyl-CoA + CoA in the cytosol. Acetyl-CoA C-acetyltransferase (EC 2.3.1.9), encoded by WP_088968931.1 or WP_088969200.1 or WP_088969855.1 or WP_088970313.1 or WP_088972905.1.
- Acetoacetyl-CoA + H+ + NADH ⇌ (S)-3-Hydroxybutanoyl-CoA + NAD+ in the cytosol. 3-hydroxyacyl-CoA dehydrogenase (acetoacetyl-CoA) (EC 1.1.1.35), encoded by WP_088970489.1 or WP_088972912.1 or WP_088972922.1.
- (S)-3-Hydroxybutanoyl-CoA + NAD+ → Acetoacetyl-CoA + H+ + NADH in the cytosol. 3-hydroxyacyl-CoA dehydrogenase (acetoacetyl-CoA) (EC 1.1.1.35), encoded by WP_088970489.1.
- Acetoacetyl-CoA + CoA → 2 Acetyl-CoA in the cytosol. 3-ketoacyl-CoA thiolase (EC 2.3.1.9), encoded by WP_088968931.1 or WP_088969200.1.
- Acetyl-CoA + Butanoyl-CoA ⇌ 3-Oxohexanoyl-CoA + CoA in the cytosol. Acetyl-CoA C-acyltransferase (butanoyl-CoA) (r) (EC 2.3.1.9), encoded by WP_088968931.1 or WP_088969200.1.
- 3-Oxohexanoyl-CoA + H+ + NADH ⇌ (S)-3-Hydroxyhexanoyl-CoA + NAD+ in the cytosol. 3-hydroxyacyl-CoA dehydrogenase (3-oxohexanoyl-CoA) (EC 1.1.1.35), encoded by WP_088970489.1 or WP_088972912.1 or WP_088972922.1.
- (S)-3-Hydroxyhexanoyl-CoA + NAD+ → 3-Oxohexanoyl-CoA + H+ + NADH in the cytosol. 3-hydroxyacyl-CoA dehydrogenase (3-oxohexanoyl-CoA) (EC 1.1.1.35), encoded by WP_088970489.1.
- Acetyl-CoA + Hexanoyl-CoA (n-C6:0CoA) ⇌ 3-Oxooctanoyl-CoA + CoA in the cytosol. Acetyl-CoA C-acyltransferase (hexanoyl-CoA) (r) (EC 2.3.1.9), encoded by WP_088968931.1 or WP_088969200.1.
- 3-Oxooctanoyl-CoA + H+ + NADH ⇌ (S)-3-Hydroxyoctanoyl-CoA + NAD+ in the cytosol. 3-hydroxyacyl-CoA dehydrogenase (3-oxooctanoyl-CoA) (EC 1.1.1.35), encoded by WP_088970489.1 or WP_088972912.1 or WP_088972922.1.
- (S)-3-Hydroxyoctanoyl-CoA + NAD+ → 3-Oxooctanoyl-CoA + H+ + NADH in the cytosol. 3-hydroxyacyl-CoA dehydrogenase (3-oxooctanoyl-CoA) (EC 1.1.1.35), encoded by WP_088970489.1.
- Acetyl-CoA + Octanoyl-CoA (n-C8:0CoA) ⇌ 3-Oxodecanoyl-CoA + CoA in the cytosol. Acetyl-CoA C-acyltransferase (octanoyl-CoA) (r) (EC 2.3.1.9), encoded by WP_088968931.1 or WP_088969200.1.
- 3-Oxodecanoyl-CoA + H+ + NADH ⇌ (S)-3-Hydroxydecanoyl-CoA + NAD+ in the cytosol. 3-hydroxyacyl-CoA dehydrogenase (3-oxodecanoyl-CoA) (EC 1.1.1.35), encoded by WP_088970489.1 or WP_088972912.1 or WP_088972922.1.
- (S)-3-Hydroxydecanoyl-CoA ⇌ Trans-Dec-2-enoyl-CoA + H2O in the cytosol. 3-hydroxyacyl-CoA dehydratase (3-hydroxydecanoyl-CoA) (EC 4.2.1.74), encoded by WP_088968713.1 or WP_088970147.1 or WP_088970489.1.
- Decanoyl-CoA (n-C10:0CoA) + FAD ⇌ Trans-Dec-2-enoyl-CoA + FADH2 in the cytosol. Acyl-CoA dehydrogenase (decanoyl-CoA) (EC 1.3.99.3), encoded by WP_088969137.1 or WP_088969627.1 or WP_088969660.1 or WP_088969884.1 or WP_088971167.1.
- (S)-3-Hydroxydecanoyl-CoA + NAD+ → 3-Oxodecanoyl-CoA + H+ + NADH in the cytosol. 3-hydroxyacyl-CoA dehydrogenase (3-oxodecanoyl-CoA) (EC 1.1.1.35), encoded by WP_088970489.1.
- Acetyl-CoA + Dodecanoyl-CoA (n-C12:0CoA) ⇌ 3-Oxotetradecanoyl-CoA + CoA in the cytosol. Acetyl-CoA C-acyltransferase (dodecanoyl-CoA) (r) (EC 2.3.1.9), encoded by WP_088968931.1 or WP_088969200.1.
- 3-Oxotetradecanoyl-CoA + H+ + NADH ⇌ (S)-3-Hydroxytetradecanoyl-CoA + NAD+ in the cytosol. 3-hydroxyacyl-CoA dehydrogenase (3-oxotetradecanoyl-CoA) (EC 1.1.1.35), encoded by WP_088970489.1 or WP_088972912.1 or WP_088972922.1.
- (S)-3-Hydroxytetradecanoyl-CoA + NAD+ → 3-Oxotetradecanoyl-CoA + H+ + NADH in the cytosol. 3-hydroxyacyl-CoA dehydrogenase (3-oxotetradecanoyl-CoA) (EC 1.1.1.35), encoded by WP_088970489.1.
- Acetyl-CoA + Tetradecanoyl-CoA (n-C14:0CoA) ⇌ 3-Oxohexadecanoyl-CoA + CoA in the cytosol. Acetyl-CoA C-acyltransferase (tetradecanoyl-CoA) (r) (EC 2.3.1.9), encoded by WP_088968931.1 or WP_088969200.1.
- 3-Oxohexadecanoyl-CoA + H+ + NADH ⇌ (S)-3-Hydroxyhexadecanoyl-CoA + NAD+ in the cytosol. 3-hydroxyacyl-CoA dehydrogenase (3-oxohexadecanoyl-CoA) (EC 1.1.1.35), encoded by WP_088970489.1 or WP_088972912.1 or WP_088972922.1.
- (S)-3-Hydroxyhexadecanoyl-CoA + NAD+ → 3-Oxohexadecanoyl-CoA + H+ + NADH in the cytosol. 3-hydroxyacyl-CoA dehydrogenase (3-oxohexadecanoyl-CoA) (EC 1.1.1.35), encoded by WP_088970489.1.
- 3-Oxooctadecanoyl-CoA + CoA ⇌ Acetyl-CoA + Palmitoyl-CoA (n-C16:0CoA) in the cytosol. Acetyl-CoA acyltransferase (hexadecanoyl-CoA), (r), encoded by WP_088968931.1 or WP_088969200.1.
- Acetyl-CoA + ATP + Bicarbonate → ADP + H+ + Malonyl-CoA + Phosphate in the cytosol. Acetyl-CoA carboxylase (EC 6.4.1.2), no gene assigned.
- Acyl carrier protein + Malonyl-CoA ⇌ CoA + Malonyl-[acyl-carrier protein] in the cytosol. Malonyl-CoA-ACP transacylase (EC 2.3.1.86), encoded by WP_088972557.1.
- Acetoacetyl-ACP + 17 H+ + 5 Malonyl-[acyl-carrier protein] + 12 NADPH → 5 Acyl carrier protein + 5 CO2 + 6 H2O + Myristoyl-ACP (n-C14:0ACP) + 12 NADP+ in the cytosol. Fatty acid biosynthesis (n-C14:0), no gene assigned.
- Acyl carrier protein + Acetyl-CoA ⇌ Acetyl-ACP + CoA in the cytosol. Acetyl-CoA ACP transacylase (EC 2.3.1.86), encoded by WP_088969628.1 or WP_088971799.1 or WP_088971805.1.
- Acetyl-ACP + H+ + Malonyl-[acyl-carrier protein] → Acyl carrier protein + Acetoacetyl-ACP + CO2 in the cytosol. Beta-ketoacyl-ACP synthase (EC 2.3.1.86), encoded by WP_088969628.1 or WP_088970562.1 or WP_088970571.1 or WP_088971796.1 or WP_088971799.1 or WP_088971805.1.
- Acetyl-CoA + H+ + Malonyl-[acyl-carrier protein] → Acetoacetyl-ACP + CO2 + CoA in the cytosol. Beta-ketoacyl-ACP synthase (2) (EC 2.3.1.180), encoded by WP_088969628.1 or WP_088971799.1 or WP_088971805.1.
- Dodecanoyl-ACP (n-C12:0ACP) + 2 H+ + Malonyl-[acyl-carrier protein] + NADPH → (R)-3-Hydroxytetradecanoyl-[acyl-carrier protein] + Acyl carrier protein + CO2 + NADP+ in the cytosol. 3-hydroxy-myristoyl-ACP synthesis, encoded by WP_088971805.1 and WP_088972977.1.
- H+ + Malonyl-[acyl-carrier protein] → Acetyl-ACP + CO2 in the cytosol. Malonyl-ACP decarboxylase (EC 4.1.1.87), encoded by WP_088969628.1 or WP_088970571.1 or WP_088971799.1 or WP_088971805.1.
- 3-Oxododecanoyl-CoA + CoA → Acetyl-CoA + Decanoyl-CoA (n-C10:0CoA) in the cytosol. Acetyl-CoA C-acyltransferase (decanoyl-CoA) (r) (EC 2.3.1.9), encoded by WP_088968931.1 or WP_088969200.1.
- 3-Oxododecanoyl-CoA + H+ + NADH ⇌ (S)-3-Hydroxydodecanoyl-CoA + NAD+ in the cytosol. 3-hydroxyacyl-CoA dehydrogenase (3-oxododecanoyl-CoA) (EC 1.1.1.35), encoded by WP_088970489.1 or WP_088972912.1 or WP_088972922.1.
- (S)-3-Hydroxydodecanoyl-CoA + NAD+ → 3-Oxododecanoyl-CoA + H+ + NADH in the cytosol. 3-hydroxyacyl-CoA dehydrogenase (3-oxododecanoyl-CoA) (EC 1.1.1.35), encoded by WP_088970489.1.
- 3-Oxooctadecanoyl-CoA + H+ + NADH ⇌ (S)-3-Hydroxyoctadecanoyl-CoA + NAD+ in the cytosol. 3-hydroxyacyl-CoA dehydrogenase (3-oxooctadecanoyl-CoA), peroxisomal (EC 1.1.1.35), encoded by WP_088970489.1 or WP_088972912.1 or WP_088972922.1.
- (S)-3-Hydroxyoctadecanoyl-CoA + NAD+ → 3-Oxooctadecanoyl-CoA + H+ + NADH in the cytosol. 3-hydroxyacyl-CoA dehydrogenase (3-oxooctadecanoyl-CoA) (EC 1.1.1.35), encoded by WP_088970489.1.

Genes: WP_088968931.1, WP_088969200.1, WP_088969855.1, WP_088970313.1, WP_088972905.1, WP_088969137.1, WP_088969627.1, WP_088969660.1, WP_088969884.1, WP_088971167.1, WP_088971400.1, WP_088969628.1, WP_088971799.1, WP_088971805.1, WP_088968713.1, WP_088970147.1, WP_088970489.1, WP_088972912.1, WP_088972922.1, WP_088970562.1, WP_088970571.1, WP_088971796.1, WP_088972977.1, WP_088972557.1